Organism: Massilia oculi. Proteins placed by automatic annotation (unreviewed entries).

Sub-pathway: heme O from protoheme
Step 1 of 1: heme o synthase (EC 2.5.1.141). Genes: ctaB (DIR46_09210, A0A2S2DHP0), ctaB (DIR46_00665, A0A2S2DQA4)
  heme b + (2E,6E)-farnesyl diphosphate + H2O = Fe(II)-heme o + diphosphate [RHEA:28070]

Pathway: heme O biosynthesis (porphyrin-containing compound metabolism) in Massilia oculi.
